Arginine biosynthesis - Candidatus Kinetoplastidibacterium kentomonadis
KEGG pathway kso00220
Organism: Candidatus Kinetoplastidibacterium kentomonadis (Prokaryotes > Bacteria > Betaproteobacteria > Kinetoplastidibacterium)
Derived from the reference map by orthology, which does not show that the pathway is active here.
Class: Metabolism > Amino acid metabolism

[Ornithine biosynthesis, glutamate => ornithine (module M00028, complete in this genome)]
Step 1: L-Glutamate => N-Acetyl-L-glutamate. Acetyl-CoA + L-Glutamate <=> CoA + N-Acetyl-L-glutamate (R00259, EC 2.3.1.1). Catalysed by glutamate N-acetyltransferase / amino-acid N-acetyltransferase: argJ (CKSOR_00069); amino-acid N-acetyltransferase: argA (CKSOR_00191).
Step 2: N-Acetyl-L-glutamate => N-Acetyl-L-glutamate 5-phosphate. ATP + N-Acetyl-L-glutamate <=> ADP + N-Acetyl-L-glutamate 5-phosphate (R02649, EC 2.7.2.8). Catalysed by acetylglutamate kinase: argB (CKSOR_00630).
Step 3: N-Acetyl-L-glutamate 5-phosphate => N-Acetyl-L-glutamate 5-semialdehyde. N-Acetyl-L-glutamate 5-semialdehyde + Orthophosphate + NADP+ <=> N-Acetyl-L-glutamate 5-phosphate + NADPH + H+ (R03443, EC 1.2.1.38). Catalysed by N-acetyl-gamma-glutamyl-phosphate reductase: argC (CKSOR_00588).
Step 4: N-Acetyl-L-glutamate 5-semialdehyde => N-Acetylornithine. N-Acetylornithine + 2-Oxoglutarate <=> N-Acetyl-L-glutamate 5-semialdehyde + L-Glutamate (R02283, EC 2.6.1.11). Catalysed by acetylornithine/N-succinyldiaminopimelate aminotransferase: argD (CKSOR_00005).
Step 5: N-Acetylornithine <=> L-Ornithine. N-Acetylornithine + L-Glutamate <=> L-Ornithine + N-Acetyl-L-glutamate (R02282, EC 2.3.1.35). Catalysed by glutamate N-acetyltransferase / amino-acid N-acetyltransferase: argJ.

[Further reactions]
L-Glutamine => Carbamoyl phosphate. 2 ATP + L-Glutamine + HCO3- + H2O <=> 2 ADP + Orthophosphate + L-Glutamate + Carbamoyl phosphate (R00575, EC 6.3.5.5). Catalysed by carbamoyl-phosphate synthase large subunit: carB (CKSOR_00144); carbamoyl-phosphate synthase small subunit: carA (CKSOR_00143).
Carbamoyl phosphate => L-Citrulline. Carbamoyl phosphate + L-Ornithine <=> Orthophosphate + L-Citrulline (R01398, EC 2.1.3.3). Catalysed by ornithine carbamoyltransferase: argF (CKSOR_00337).
L-Glutamine => Ammonia. L-Glutamine + H2O <=> L-Glutamate + Ammonia (R00256, EC 6.3.5.5). Catalysed by carbamoyl-phosphate synthase large subunit: carB; carbamoyl-phosphate synthase small subunit: carA.

[Modules complete in this genome]
Ornithine biosynthesis, glutamate => ornithine (M00028)
